FAD biosynthesis in Arthrobacter cheniae

Class: Cofactor biosynthesis. Proteins placed by automatic annotation (unreviewed entries).

Sub-pathway: FAD from FMN
Step 1 of 1: FAD synthase (EC 2.7.7.2); riboflavin kinase (EC 2.7.1.26). Genes: D6T63_06035 (A0A3A5MC80)
  FMN + ATP + H(+) = FAD + diphosphate [RHEA:17237]
  riboflavin + ATP = FMN + ADP + H(+) [RHEA:14357]
